Cell wall organisation > cutin and suberin > cutin polyester biosynthesis
Aquilegia oxysepala, MapMan bin assignment (PLAZA 5.0)

Identifier: 21.9.5
Parent bin: Cell wall organisation > cutin and suberin
Child terms with annotated genes: Cell wall organisation > cutin and suberin > cutin polyester biosynthesis > lysophospholipase (BDG) (3); Cell wall organisation > cutin and suberin > cutin polyester biosynthesis > cutin synthase (CD) (3); Cell wall organisation > cutin and suberin > cutin polyester biosynthesis > cutin synthase (DCR) (1)

Cell wall organisation > cutin and suberin > cutin polyester biosynthesis > lysophospholipase (BDG) (3):
Aqoxy5G04334, Aqoxy1G00011, Aqoxy7G00013

Cell wall organisation > cutin and suberin > cutin polyester biosynthesis > cutin synthase (CD) (3):
Aqoxy3G00576, Aqoxy5G00055, Aqoxy6G01928

Cell wall organisation > cutin and suberin > cutin polyester biosynthesis > cutin synthase (DCR) (1):
Aqoxy7G00277
